Starch and sucrose metabolism - Mannheimia succiniciproducens
KEGG pathway msu00500
Organism: Mannheimia succiniciproducens (Prokaryotes > Bacteria > other Gammaproteobacteria > Basfia)
The steps and any description are KEGG's general ones. This genome's genes are matched to them by orthology.
Class: Metabolism > Carbohydrate metabolism

## Glycogen biosynthesis, glucose-1P => glycogen/starch (module M00854, complete in this genome)
1) D-Glucose 1-phosphate => UDP-glucose. UTP + D-Glucose 1-phosphate <=> Diphosphate + UDP-glucose (R00289, EC 2.7.7.9). Catalysed by UTP--glucose-1-phosphate uridylyltransferase: galU (MS0345).
2) UDP-glucose => Amylose. Reaction R00292. No gene is listed for this step.
3) From the substrate of step 1: D-Glucose 1-phosphate => ADP-glucose. ATP + D-Glucose 1-phosphate <=> Diphosphate + ADP-glucose (R00948, EC 2.7.7.27). Catalysed by glucose-1-phosphate adenylyltransferase: glgC (MS1121).
4) ADP-glucose => Amylose. ADP-glucose + Amylose <=> ADP + Amylose (R02421, EC 2.4.1.21). Catalysed by starch synthase: glgA (MS1120).
5) Amylose <=> Starch (R02110, EC 2.4.1.18). Catalysed by 1,4-alpha-glucan branching enzyme: glgB (MS1123).

## Further reactions
  Starch => D-Glucose 1-phosphate. Starch + Orthophosphate <=> Amylose + D-Glucose 1-phosphate (R02111, EC 2.4.1.1). Catalysed by glycogen phosphorylase: glgP (MS1119), glgP (MS2073); 4-alpha-glucanotransferase: malQ (MS1124), malQ (MS2074); glycogen debranching enzyme: glgX (MS1122).
  D-Glucose 6-phosphate <=> D-Fructose 6-phosphate (R00771, EC 5.3.1.9). Catalysed by glucose-6-phosphate isomerase: pgi (MS1181).
  alpha,alpha'-Trehalose 6-phosphate => D-Glucose + D-Glucose 6-phosphate. H2O + alpha,alpha'-Trehalose 6-phosphate <=> D-Glucose + D-Glucose 6-phosphate (R00837, EC 3.2.1.93). Catalysed by trehalose-6-phosphate hydrolase: amyA (MS1236).
  alpha,alpha-Trehalose => alpha,alpha'-Trehalose 6-phosphate. alpha,alpha-Trehalose + Protein N(pi)-phospho-L-histidine <=> alpha,alpha'-Trehalose 6-phosphate + Protein histidine (R02780, EC 2.7.1.201). Catalysed by sugar PTS system EIIA component: nagE (MS1408), nagE (MS1508); trehalose PTS system EIIBC or EIIBCA component: ptsG (MS1237).
  Starch <=> Dextrin + Maltose (R02112, EC 3.2.1.1). Catalysed by alpha-amylase: amyA (MS2071).
  Maltose => D-Glucose. Maltose + H2O <=> 2 D-Glucose (R00028, EC 3.2.1.20). Catalysed by alpha-glucosidase: MS0539.
  Maltose => Maltose 6'-phosphate. Protein N(pi)-phospho-L-histidine + Maltose <=> Protein histidine + Maltose 6'-phosphate (R04111, EC 2.7.1.208). Catalysed by sugar PTS system EIIA component: nagE.
  Maltose => D-Glucose + Amylose. Amylose + n D-Glucose <=> n Maltose (R05196, EC 2.4.1.25). Catalysed by 4-alpha-glucanotransferase: malQ.
  Maltodextrin => Maltose. Maltodextrin + H2O <=> Maltose (R11262, EC 3.2.1.1). Catalysed by alpha-amylase: amyA.
  Sucrose => D-Glucose + D-Fructose. Sucrose + H2O <=> D-Fructose + D-Glucose (R00801, EC 3.2.1.20, 3.2.1.26). Catalysed by alpha-glucosidase: MS0539; beta-fructofuranosidase: sacC (MS0909).
  D-Fructose => D-Fructose 6-phosphate. ATP + D-Fructose <=> ADP + D-Fructose 6-phosphate (R00760, EC 2.7.1.4). Catalysed by fructokinase: rbsK (MS1233).
  Sucrose => Sucrose 6-phosphate. Sucrose + Protein N(pi)-phospho-L-histidine <=> Sucrose 6-phosphate + Protein histidine (R00811, EC 2.7.1.211). Catalysed by sucrose PTS system EIIBCA or EIIBC component: ptsG (MS0784).
  Sucrose 6-phosphate => D-Fructose + D-Glucose 6-phosphate. Sucrose 6-phosphate + H2O <=> D-Fructose + D-Glucose 6-phosphate (R03921, EC 3.2.1.26). Catalysed by beta-fructofuranosidase: sacC.

## Modules complete in this genome
  Glycogen biosynthesis, glucose-1P => glycogen/starch (M00854)
